Carubv10014365m.g targets (part 2 of 2)
Capsella rubella, PlantRegMap

Method: promoter scan with the factor's binding motif, no further support

Genes with the motif in their promoter, continued:
Carubv10014716m.g, Carubv10014738m.g, Carubv10014741m.g, Carubv10014742m.g, Carubv10014756m.g, Carubv10014761m.g, Carubv10014788m.g, Carubv10014793m.g, Carubv10014835m.g, Carubv10014969m.g, Carubv10014970m.g, Carubv10014974m.g, Carubv10014982m.g, Carubv10015008m.g, Carubv10015044m.g, Carubv10015052m.g, Carubv10015093m.g, Carubv10015097m.g, Carubv10015119m.g, Carubv10015144m.g, Carubv10015194m.g, Carubv10015195m.g, Carubv10015197m.g, Carubv10015212m.g, Carubv10015232m.g,
Carubv10015248m.g, Carubv10015283m.g, Carubv10015289m.g, Carubv10015292m.g, Carubv10015325m.g, Carubv10015330m.g, Carubv10015374m.g, Carubv10015431m.g, Carubv10015449m.g, Carubv10015450m.g, Carubv10015460m.g, Carubv10015473m.g, Carubv10015481m.g, Carubv10015486m.g, Carubv10015490m.g, Carubv10015562m.g, Carubv10015563m.g, Carubv10015577m.g, Carubv10015595m.g, Carubv10015604m.g, Carubv10015605m.g, Carubv10015609m.g, Carubv10015631m.g, Carubv10015672m.g, Carubv10015674m.g,
Carubv10015699m.g, Carubv10015702m.g, Carubv10015703m.g, Carubv10015728m.g, Carubv10015737m.g, Carubv10015749m.g, Carubv10015756m.g, Carubv10015761m.g, Carubv10015820m.g, Carubv10015822m.g, Carubv10015833m.g, Carubv10015847m.g, Carubv10015852m.g, Carubv10015866m.g, Carubv10015874m.g, Carubv10015876m.g, Carubv10015878m.g, Carubv10015883m.g, Carubv10015889m.g, Carubv10015906m.g, Carubv10015917m.g, Carubv10015936m.g, Carubv10015947m.g, Carubv10015965m.g, Carubv10015973m.g,
Carubv10015991m.g, Carubv10015993m.g, Carubv10016003m.g, Carubv10016041m.g, Carubv10016049m.g, Carubv10016054m.g, Carubv10016110m.g, Carubv10016142m.g, Carubv10016154m.g, Carubv10016205m.g, Carubv10016210m.g, Carubv10016215m.g, Carubv10016268m.g, Carubv10016270m.g, Carubv10016276m.g, Carubv10016304m.g, Carubv10016307m.g, Carubv10016320m.g, Carubv10016326m.g, Carubv10016346m.g, Carubv10016352m.g, Carubv10016357m.g, Carubv10016363m.g, Carubv10016400m.g, Carubv10016408m.g,
Carubv10016412m.g, Carubv10016419m.g, Carubv10016420m.g, Carubv10016422m.g, Carubv10016436m.g, Carubv10016439m.g, Carubv10016441m.g, Carubv10016443m.g, Carubv10016445m.g, Carubv10016457m.g, Carubv10016475m.g, Carubv10016476m.g, Carubv10016478m.g, Carubv10016496m.g, Carubv10016497m.g, Carubv10016501m.g, Carubv10016505m.g, Carubv10016511m.g, Carubv10016512m.g, Carubv10016514m.g, Carubv10016518m.g, Carubv10016555m.g, Carubv10016578m.g, Carubv10016595m.g, Carubv10016607m.g,
Carubv10016631m.g, Carubv10016661m.g, Carubv10016664m.g, Carubv10016687m.g, Carubv10016702m.g, Carubv10016707m.g, Carubv10016709m.g, Carubv10016715m.g, Carubv10016717m.g, Carubv10016731m.g, Carubv10016747m.g, Carubv10016748m.g, Carubv10016750m.g, Carubv10016767m.g, Carubv10016796m.g, Carubv10016819m.g, Carubv10016825m.g, Carubv10016826m.g, Carubv10016836m.g, Carubv10016867m.g, Carubv10016881m.g, Carubv10016918m.g, Carubv10016932m.g, Carubv10016955m.g, Carubv10016960m.g,
Carubv10016967m.g, Carubv10016968m.g, Carubv10016975m.g, Carubv10016985m.g, Carubv10016994m.g, Carubv10017044m.g, Carubv10017065m.g, Carubv10017072m.g, Carubv10017120m.g, Carubv10017145m.g, Carubv10017161m.g, Carubv10017216m.g, Carubv10017236m.g, Carubv10017244m.g, Carubv10017290m.g, Carubv10017304m.g, Carubv10017325m.g, Carubv10017350m.g, Carubv10017371m.g, Carubv10017391m.g, Carubv10017397m.g, Carubv10017406m.g, Carubv10017408m.g, Carubv10017450m.g, Carubv10017469m.g,
Carubv10017514m.g, Carubv10017516m.g, Carubv10017586m.g, Carubv10017603m.g, Carubv10017708m.g, Carubv10017712m.g, Carubv10017754m.g, Carubv10017762m.g, Carubv10017764m.g, Carubv10017776m.g, Carubv10017777m.g, Carubv10017799m.g, Carubv10017809m.g, Carubv10017850m.g, Carubv10017885m.g, Carubv10017900m.g, Carubv10017908m.g, Carubv10017945m.g, Carubv10017982m.g, Carubv10017995m.g, Carubv10018009m.g, Carubv10018020m.g, Carubv10018030m.g, Carubv10018031m.g, Carubv10018049m.g,
Carubv10018069m.g, Carubv10018082m.g, Carubv10018085m.g, Carubv10018107m.g, Carubv10018117m.g, Carubv10018123m.g, Carubv10018142m.g, Carubv10018143m.g, Carubv10018160m.g, Carubv10018175m.g, Carubv10018185m.g, Carubv10018257m.g, Carubv10018263m.g, Carubv10018295m.g, Carubv10018315m.g, Carubv10018320m.g, Carubv10018369m.g, Carubv10018384m.g, Carubv10018407m.g, Carubv10018456m.g, Carubv10018457m.g, Carubv10018464m.g, Carubv10018498m.g, Carubv10018509m.g, Carubv10018527m.g,
Carubv10018545m.g, Carubv10018549m.g, Carubv10018550m.g, Carubv10018551m.g, Carubv10018554m.g, Carubv10018558m.g, Carubv10018591m.g, Carubv10018597m.g, Carubv10018615m.g, Carubv10018641m.g, Carubv10018655m.g, Carubv10018666m.g, Carubv10018669m.g, Carubv10018670m.g, Carubv10018682m.g, Carubv10018687m.g, Carubv10018746m.g, Carubv10018749m.g, Carubv10018751m.g, Carubv10018761m.g, Carubv10018774m.g, Carubv10018778m.g, Carubv10018806m.g, Carubv10018808m.g, Carubv10018812m.g,
Carubv10018813m.g, Carubv10018814m.g, Carubv10018820m.g, Carubv10018846m.g, Carubv10018851m.g, Carubv10018856m.g, Carubv10018874m.g, Carubv10018882m.g, Carubv10018890m.g, Carubv10018892m.g, Carubv10018908m.g, Carubv10018916m.g, Carubv10018935m.g, Carubv10018936m.g, Carubv10018938m.g, Carubv10018992m.g, Carubv10018996m.g, Carubv10019019m.g, Carubv10019020m.g, Carubv10019054m.g, Carubv10019063m.g, Carubv10019065m.g, Carubv10019081m.g, Carubv10019089m.g, Carubv10019090m.g,
Carubv10019093m.g, Carubv10019100m.g, Carubv10019139m.g, Carubv10019163m.g, Carubv10019169m.g, Carubv10019187m.g, Carubv10019191m.g, Carubv10019194m.g, Carubv10019195m.g, Carubv10019215m.g, Carubv10019221m.g, Carubv10019232m.g, Carubv10019242m.g, Carubv10019301m.g, Carubv10019314m.g, Carubv10019343m.g, Carubv10019360m.g, Carubv10019372m.g, Carubv10019392m.g, Carubv10019404m.g, Carubv10019405m.g, Carubv10019439m.g, Carubv10019443m.g, Carubv10019471m.g, Carubv10019544m.g,
Carubv10019547m.g, Carubv10019563m.g, Carubv10019567m.g, Carubv10019593m.g, Carubv10019601m.g, Carubv10019640m.g, Carubv10019642m.g, Carubv10019666m.g, Carubv10019674m.g, Carubv10019825m.g, Carubv10019861m.g, Carubv10019887m.g, Carubv10019919m.g, Carubv10019934m.g, Carubv10019937m.g, Carubv10019944m.g, Carubv10020027m.g, Carubv10020044m.g, Carubv10020070m.g, Carubv10020089m.g, Carubv10020111m.g, Carubv10020125m.g, Carubv10020155m.g, Carubv10020182m.g, Carubv10020185m.g,
Carubv10020216m.g, Carubv10020224m.g, Carubv10020296m.g, Carubv10020331m.g, Carubv10020378m.g, Carubv10020414m.g, Carubv10020425m.g, Carubv10020443m.g, Carubv10020444m.g, Carubv10020469m.g, Carubv10020477m.g, Carubv10020480m.g, Carubv10020501m.g, Carubv10020517m.g, Carubv10020539m.g, Carubv10020550m.g, Carubv10020584m.g, Carubv10020589m.g, Carubv10020660m.g, Carubv10020694m.g, Carubv10020750m.g, Carubv10020756m.g, Carubv10020788m.g, Carubv10020816m.g, Carubv10020826m.g,
Carubv10020846m.g, Carubv10020916m.g, Carubv10020922m.g, Carubv10020934m.g, Carubv10020973m.g, Carubv10020976m.g, Carubv10020999m.g, Carubv10021000m.g, Carubv10021003m.g, Carubv10021021m.g, Carubv10021034m.g, Carubv10021036m.g, Carubv10021038m.g, Carubv10021045m.g, Carubv10021066m.g, Carubv10021077m.g, Carubv10021083m.g, Carubv10021124m.g, Carubv10021152m.g, Carubv10021164m.g, Carubv10021192m.g, Carubv10021205m.g, Carubv10021211m.g, Carubv10021213m.g, Carubv10021215m.g,
Carubv10021277m.g, Carubv10021297m.g, Carubv10021302m.g, Carubv10021317m.g, Carubv10021327m.g, Carubv10021328m.g, Carubv10021337m.g, Carubv10021345m.g, Carubv10021357m.g, Carubv10021360m.g, Carubv10021367m.g, Carubv10021386m.g, Carubv10021392m.g, Carubv10021399m.g, Carubv10021451m.g, Carubv10021479m.g, Carubv10021495m.g, Carubv10021519m.g, Carubv10021537m.g, Carubv10021540m.g, Carubv10021548m.g, Carubv10021550m.g, Carubv10021589m.g, Carubv10021600m.g, Carubv10021601m.g,
Carubv10021615m.g, Carubv10021623m.g, Carubv10021640m.g, Carubv10021659m.g, Carubv10021683m.g, Carubv10021735m.g, Carubv10021741m.g, Carubv10021742m.g, Carubv10021790m.g, Carubv10021795m.g, Carubv10021813m.g, Carubv10021822m.g, Carubv10021832m.g, Carubv10021839m.g, Carubv10021840m.g, Carubv10021927m.g, Carubv10021929m.g, Carubv10021980m.g, Carubv10021988m.g, Carubv10022008m.g, Carubv10022014m.g, Carubv10022016m.g, Carubv10022029m.g, Carubv10022035m.g, Carubv10022037m.g,
Carubv10022043m.g, Carubv10022064m.g, Carubv10022088m.g, Carubv10022164m.g, Carubv10022205m.g, Carubv10022211m.g, Carubv10022216m.g, Carubv10022222m.g, Carubv10022252m.g, Carubv10022253m.g, Carubv10022269m.g, Carubv10022274m.g, Carubv10022278m.g, Carubv10022295m.g, Carubv10022313m.g, Carubv10022327m.g, Carubv10022330m.g, Carubv10022334m.g, Carubv10022336m.g, Carubv10022358m.g, Carubv10022359m.g, Carubv10022362m.g, Carubv10022371m.g, Carubv10022413m.g, Carubv10022434m.g,
Carubv10022446m.g, Carubv10022452m.g, Carubv10022457m.g, Carubv10022488m.g, Carubv10022497m.g, Carubv10022499m.g, Carubv10022504m.g, Carubv10022508m.g, Carubv10022519m.g, Carubv10022530m.g, Carubv10022539m.g, Carubv10022544m.g, Carubv10022556m.g, Carubv10022570m.g, Carubv10022571m.g, Carubv10022578m.g, Carubv10022584m.g, Carubv10022585m.g, Carubv10022596m.g, Carubv10022666m.g, Carubv10022676m.g, Carubv10022681m.g, Carubv10022715m.g, Carubv10022757m.g, Carubv10022775m.g,
Carubv10022790m.g, Carubv10022805m.g, Carubv10022810m.g, Carubv10022847m.g, Carubv10022879m.g, Carubv10022881m.g, Carubv10022943m.g, Carubv10022952m.g, Carubv10022954m.g, Carubv10022961m.g, Carubv10023002m.g, Carubv10023005m.g, Carubv10023035m.g, Carubv10023057m.g, Carubv10023069m.g, Carubv10023087m.g, Carubv10023091m.g, Carubv10023098m.g, Carubv10023115m.g, Carubv10023139m.g, Carubv10023157m.g, Carubv10023173m.g, Carubv10023198m.g, Carubv10023230m.g, Carubv10023236m.g,
Carubv10023262m.g, Carubv10023330m.g, Carubv10023397m.g, Carubv10023398m.g, Carubv10023407m.g, Carubv10023408m.g, Carubv10023415m.g, Carubv10023485m.g, Carubv10023498m.g, Carubv10023504m.g, Carubv10023566m.g, Carubv10023572m.g, Carubv10023586m.g, Carubv10023591m.g, Carubv10023609m.g, Carubv10023647m.g, Carubv10023651m.g, Carubv10023692m.g, Carubv10023749m.g, Carubv10023792m.g, Carubv10023798m.g, Carubv10023802m.g, Carubv10023831m.g, Carubv10023852m.g, Carubv10023871m.g,
Carubv10023883m.g, Carubv10023888m.g, Carubv10023900m.g, Carubv10023923m.g, Carubv10023925m.g, Carubv10023937m.g, Carubv10023966m.g, Carubv10024013m.g, Carubv10024046m.g, Carubv10024059m.g, Carubv10024065m.g, Carubv10024090m.g, Carubv10024103m.g, Carubv10024104m.g, Carubv10024122m.g, Carubv10024124m.g, Carubv10024145m.g, Carubv10024193m.g, Carubv10024222m.g, Carubv10024250m.g, Carubv10024291m.g, Carubv10024322m.g, Carubv10024339m.g, Carubv10024352m.g, Carubv10024360m.g,
Carubv10024368m.g, Carubv10024376m.g, Carubv10024382m.g, Carubv10024404m.g, Carubv10024442m.g, Carubv10024445m.g, Carubv10024466m.g, Carubv10024499m.g, Carubv10024509m.g, Carubv10024514m.g, Carubv10024522m.g, Carubv10024523m.g, Carubv10024531m.g, Carubv10024536m.g, Carubv10024541m.g, Carubv10024560m.g, Carubv10024573m.g, Carubv10024575m.g, Carubv10024591m.g, Carubv10024596m.g, Carubv10024604m.g, Carubv10024620m.g, Carubv10024650m.g, Carubv10024653m.g, Carubv10024658m.g,
Carubv10024672m.g, Carubv10024673m.g, Carubv10024702m.g, Carubv10024719m.g, Carubv10024732m.g, Carubv10024739m.g, Carubv10024748m.g, Carubv10024781m.g, Carubv10024795m.g, Carubv10024799m.g, Carubv10024820m.g, Carubv10024826m.g, Carubv10024833m.g, Carubv10024835m.g, Carubv10024855m.g, Carubv10024858m.g, Carubv10024861m.g, Carubv10024864m.g, Carubv10024866m.g, Carubv10024870m.g, Carubv10024876m.g, Carubv10024904m.g, Carubv10024924m.g, Carubv10024944m.g, Carubv10024952m.g,
Carubv10024954m.g, Carubv10025006m.g, Carubv10025013m.g, Carubv10025032m.g, Carubv10025036m.g, Carubv10025045m.g, Carubv10025050m.g, Carubv10025075m.g, Carubv10025124m.g, Carubv10025153m.g, Carubv10025158m.g, Carubv10025171m.g, Carubv10025180m.g, Carubv10025183m.g, Carubv10025190m.g, Carubv10025196m.g, Carubv10025200m.g, Carubv10025210m.g, Carubv10025223m.g, Carubv10025224m.g, Carubv10025255m.g, Carubv10025286m.g, Carubv10025309m.g, Carubv10025316m.g, Carubv10025362m.g,
Carubv10025372m.g, Carubv10025401m.g, Carubv10025418m.g, Carubv10025435m.g, Carubv10025499m.g, Carubv10025515m.g, Carubv10025535m.g, Carubv10025537m.g, Carubv10025540m.g, Carubv10025549m.g, Carubv10025555m.g, Carubv10025557m.g, Carubv10025559m.g, Carubv10025569m.g, Carubv10025590m.g, Carubv10025592m.g, Carubv10025593m.g, Carubv10025620m.g, Carubv10025631m.g, Carubv10025635m.g, Carubv10025641m.g, Carubv10025645m.g, Carubv10025650m.g, Carubv10025651m.g, Carubv10025656m.g,
Carubv10025663m.g, Carubv10025665m.g, Carubv10025669m.g, Carubv10025688m.g, Carubv10025689m.g, Carubv10025738m.g, Carubv10025755m.g, Carubv10025760m.g, Carubv10025792m.g, Carubv10025888m.g, Carubv10025892m.g, Carubv10025920m.g, Carubv10025949m.g, Carubv10026001m.g, Carubv10026008m.g, Carubv10026013m.g, Carubv10026040m.g, Carubv10026057m.g, Carubv10026065m.g, Carubv10026080m.g, Carubv10026081m.g, Carubv10026104m.g, Carubv10026111m.g, Carubv10026114m.g, Carubv10026125m.g,
Carubv10026137m.g, Carubv10026160m.g, Carubv10026171m.g, Carubv10026201m.g, Carubv10026218m.g, Carubv10026240m.g, Carubv10026242m.g, Carubv10026246m.g, Carubv10026247m.g, Carubv10026265m.g, Carubv10026279m.g, Carubv10026323m.g, Carubv10026341m.g, Carubv10026343m.g, Carubv10026389m.g, Carubv10026407m.g, Carubv10026415m.g, Carubv10026420m.g, Carubv10026428m.g, Carubv10026438m.g, Carubv10026454m.g, Carubv10026456m.g, Carubv10026477m.g, Carubv10026481m.g, Carubv10026554m.g,
Carubv10026572m.g, Carubv10026573m.g, Carubv10026590m.g, Carubv10026594m.g, Carubv10026604m.g, Carubv10026635m.g, Carubv10026648m.g, Carubv10026655m.g, Carubv10026661m.g, Carubv10026664m.g, Carubv10026680m.g, Carubv10026708m.g, Carubv10026729m.g, Carubv10026756m.g, Carubv10026785m.g, Carubv10026803m.g, Carubv10026804m.g, Carubv10026895m.g, Carubv10026935m.g, Carubv10026945m.g, Carubv10026961m.g, Carubv10026995m.g, Carubv10027043m.g, Carubv10027048m.g, Carubv10027055m.g,
Carubv10027072m.g, Carubv10027086m.g, Carubv10027106m.g, Carubv10027110m.g, Carubv10027151m.g, Carubv10027172m.g, Carubv10027184m.g, Carubv10027214m.g, Carubv10027225m.g, Carubv10027230m.g, Carubv10027264m.g, Carubv10027276m.g, Carubv10027278m.g, Carubv10027282m.g, Carubv10027287m.g, Carubv10027338m.g, Carubv10027339m.g, Carubv10027347m.g, Carubv10027353m.g, Carubv10027354m.g, Carubv10027364m.g, Carubv10027375m.g, Carubv10027410m.g, Carubv10027414m.g, Carubv10027426m.g,
Carubv10027430m.g, Carubv10027434m.g, Carubv10027459m.g, Carubv10027461m.g, Carubv10027492m.g, Carubv10027509m.g, Carubv10027519m.g, Carubv10027545m.g, Carubv10027547m.g, Carubv10027557m.g, Carubv10027560m.g, Carubv10027569m.g, Carubv10027581m.g, Carubv10027608m.g, Carubv10027634m.g, Carubv10027646m.g, Carubv10027649m.g, Carubv10027713m.g, Carubv10027726m.g, Carubv10027733m.g, Carubv10027735m.g, Carubv10027764m.g, Carubv10027773m.g, Carubv10027789m.g, Carubv10027793m.g,
Carubv10027840m.g, Carubv10027880m.g, Carubv10027888m.g, Carubv10027912m.g, Carubv10027917m.g, Carubv10027922m.g, Carubv10027934m.g, Carubv10027943m.g, Carubv10027958m.g, Carubv10027972m.g, Carubv10027978m.g, Carubv10027981m.g, Carubv10028012m.g, Carubv10028013m.g, Carubv10028032m.g, Carubv10028050m.g, Carubv10028051m.g, Carubv10028084m.g, Carubv10028101m.g, Carubv10028132m.g, Carubv10028180m.g, Carubv10028194m.g, Carubv10028196m.g, Carubv10028199m.g, Carubv10028208m.g,
Carubv10028210m.g, Carubv10028221m.g, Carubv10028227m.g, Carubv10028243m.g, Carubv10028245m.g, Carubv10028285m.g, Carubv10028307m.g, Carubv10028319m.g, Carubv10028349m.g, Carubv10028366m.g, Carubv10028373m.g, Carubv10028388m.g, Carubv10028412m.g, Carubv10028421m.g, Carubv10028425m.g, Carubv10028434m.g, Carubv10028471m.g, Carubv10028472m.g, Carubv10028473m.g, Carubv10028483m.g, Carubv10028509m.g, Carubv10028513m.g, Carubv10028515m.g, Carubv10028540m.g, Carubv10028568m.g,
Carubv10028583m.g, Carubv10028597m.g, Carubv10028619m.g, Carubv10028624m.g, Carubv10028627m.g, Carubv10028633m.g, Carubv10028646m.g, Carubv10028676m.g
